Transport in Staphylococcus microti DSM 22147
Subsystem of EMBL GEMs Staphylococcus microti DSM 22147, a genome-scale metabolic model of Staphylococcus microti DSM 22147. It holds 73 reactions and 81 genes.
The model file names no subsystems; reactions are grouped by the subsystem or pathway that their identifiers have in BiGG, VMH, KEGG or MetaCyc, so a group may be only a fragment of its pathway.

1. 2  hydroxymethyl phenol transport inout via proton symport (2HXMPt6)
   H+ [extracellular space] + 2 Hydroxymethyl phenol [extracellular space] <=> H+ [cytosol] + 2 Hydroxymethyl phenol [cytosol]

2. 2 Phosphoglycolate transport inout via proton symport (2PGLYCt6)
   H+ [extracellular space] + 2-Phosphoglycolate [extracellular space] <=> 2-Phosphoglycolate [cytosol] + H+ [cytosol]

3. N-Acetyl-D-glucosamine transport via PEP:Pyr PTS (ACGApts)
   Phosphoenolpyruvate [cytosol] + N-Acetyl-D-glucosamine [extracellular space] => N-Acetyl-D-glucosamine 6-phosphate [cytosol] + Pyruvate [cytosol]
   Genes: WP_044360756.1

4. Arbutin transport via PEPPyr PTS (ARBTpts)
   Phosphoenolpyruvate [cytosol] + Arbutin [extracellular space] => Arbutin 6-phosphate [cytosol] + Pyruvate [cytosol]

5. L aspartate reversible transport via proton symport (ASPt2r)
   L-Aspartate [extracellular space] + H+ [extracellular space] <=> L-Aspartate [cytosol] + H+ [cytosol]
   Genes: WP_044359105.1

6. R R  butanediol transport (BTDt_RR)
   R R 2 3 Butanediol [cytosol] <=> R R 2 3 Butanediol [extracellular space]

7. Butanesulfonate transport via ABC system (BUTSabc)
   ATP [cytosol] + H2O [cytosol] + Butanesulfonate [extracellular space] => ADP [cytosol] + H+ [cytosol] + Phosphate [cytosol] + Butanesulfonate [cytosol]

8. Calcium transport inout via proton antiporter (CAt4)
   Calcium [cytosol] + H+ [extracellular space] <=> H+ [cytosol] + Calcium [extracellular space]

9. Choline transport via ABC system (CHLabc)
   ATP [cytosol] + H2O [cytosol] + Choline [extracellular space] => ADP [cytosol] + Choline [cytosol] + H+ [cytosol] + Phosphate [cytosol]
   Genes: WP_044358699.1 and WP_044358700.1

10. Chloride transport via proton antiport (2:1) (periplasm) (CLt3r_2)
   H+ [cytosol] + 2 Chloride [extracellular space] <=> 2 Chloride [cytosol] + H+ [extracellular space]

11. Cobalt transport via ABC system (COabc)
   ATP [cytosol] + H2O [cytosol] + Co2+ [extracellular space] => ADP [cytosol] + Co2+ [cytosol] + H+ [cytosol] + Phosphate [cytosol]
   Genes: (WP_044361364.1 and WP_044361366.1) or (WP_044359400.1 and WP_044359401.1 and WP_044359402.1)

12. L-carnitine transport via ABC system (CRNabc)
   ATP [cytosol] + H2O [cytosol] + L-Carnitine [extracellular space] => ADP [cytosol] + L-Carnitine [cytosol] + H+ [cytosol] + Phosphate [cytosol]
   Genes: WP_044358699.1 and WP_044358700.1

13. Copper export via ATPase (Cut1), EC 3.6.3.4
   ATP [cytosol] + Cu2+ [cytosol] + H2O [cytosol] => ADP [cytosol] + H+ [cytosol] + Phosphate [cytosol] + Cu2+ [extracellular space]
   Genes: WP_044358515.1 or WP_044359191.1

14. D-alanine transport via proton symport (DALAt2r)
   D-Alanine [extracellular space] + H+ [extracellular space] <=> D-Alanine [cytosol] + H+ [cytosol]
   Genes: WP_044358585.1 or WP_044359661.1 or WP_044360586.1 or WP_044361722.1

15. Dodecanoate transport via proton symport (DDCAt2pp)
   Dodecanoate (n-C12:0) [periplasm] + H+ [periplasm] => Dodecanoate (n-C12:0) [cytosol] + H+ [cytosol]

16. Dipeptide transport via ABC system  cgly (DIPEPabc15)
   ATP [cytosol] + H2O [cytosol] + Cys-Gly [extracellular space] => ADP [cytosol] + Cys-Gly [cytosol] + H+ [cytosol] + Phosphate [cytosol]
   Genes: WP_044360481.1 and WP_044360483.1 and WP_044360484.1 and WP_044360485.1

17. D-serine transport via proton symport (DSERt2)
   H+ [extracellular space] + D-Serine [extracellular space] <=> H+ [cytosol] + D-Serine [cytosol]
   Genes: WP_044358585.1 or WP_044359661.1

18. Iron (II) transport via ABC system (FE2abc)
   ATP [cytosol] + H2O [cytosol] + Fe2+ [extracellular space] => ADP [cytosol] + Fe2+ [cytosol] + H+ [cytosol] + Phosphate [cytosol]
   Genes: WP_044360073.1 or WP_044360234.1 or WP_044360338.1

19. D-fructose transport via PEP:Pyr PTS (FRUpts)
   Phosphoenolpyruvate [cytosol] + D-Fructose [extracellular space] => D-Fructose 1-phosphate [cytosol] + Pyruvate [cytosol]
   Genes: WP_044358719.1

20. D-galacturonate transport via proton symport, reversible (GALURt2r)
   D-Galacturonate [extracellular space] + H+ [extracellular space] <=> D-Galacturonate [cytosol] + H+ [cytosol]
   Genes: WP_044358581.1

21. D gluconate transport via proton symport (GLCNt2ir)
   H+ [extracellular space] + D Gluconate [extracellular space] => H+ [cytosol] + D Gluconate [cytosol]

22. D-gluconate transport via proton symport, reversible (GLCNt2r)
   D-Gluconate [extracellular space] + H+ [extracellular space] <=> D-Gluconate [cytosol] + H+ [cytosol]
   Genes: WP_044360654.1

23. D-glucose transport via PEP:Pyr PTS (GLCpts)
   Phosphoenolpyruvate [cytosol] + D-Glucose [extracellular space] => D-Glucose 6-phosphate [cytosol] + Pyruvate [cytosol]
   Genes: WP_044359278.1 and WP_044361725.1 and WP_044361774.1

24. D-glucuronate transport via proton symport, reversible (GLCURt2r)
   D-Glucuronate [extracellular space] + H+ [extracellular space] <=> D-Glucuronate [cytosol] + H+ [cytosol]
   Genes: WP_044358581.1

25. L-glutamate transport via ABC system (GLUabc), EC 3.6.3.21
   ATP [cytosol] + H2O [cytosol] + L-Glutamate [extracellular space] => ADP [cytosol] + L-Glutamate [cytosol] + H+ [cytosol] + Phosphate [cytosol]
   Genes: WP_044359122.1 and WP_044359123.1

26. L glutamate transport via proton symport  reversible (GLUt2r)
   L-Glutamate [extracellular space] + H+ [extracellular space] <=> L-Glutamate [cytosol] + H+ [cytosol]
   Genes: WP_044359105.1 or WP_044359703.1

27. Na+/glutamate symport (GLUt4)
   L-Glutamate [extracellular space] + Sodium [extracellular space] => L-Glutamate [cytosol] + Sodium [cytosol]
   Genes: WP_044359105.1 or WP_044360104.1

28. Glycine betaine transport via ABC system (GLYBabc)
   ATP [cytosol] + H2O [cytosol] + Glycine betaine [extracellular space] => ADP [cytosol] + Glycine betaine [cytosol] + H+ [cytosol] + Phosphate [cytosol]
   Genes: WP_044358699.1 and WP_044358700.1

29. Glycine betaine transport via proton symport, reversible (GLYBt2r)
   Glycine betaine [extracellular space] + H+ [extracellular space] <=> Glycine betaine [cytosol] + H+ [cytosol]
   Genes: WP_044361713.1

30. Glycerol-3-phosphate : phosphate antiporter (GLYC3Pt6)
   Phosphate [cytosol] + Glycerol 3-phosphate [extracellular space] => Glycerol 3-phosphate [cytosol] + Phosphate [extracellular space]
   Genes: WP_044359134.1

31. Hexadecanoate transport via proton symport (HDCAt2pp)
   H+ [periplasm] + Hexadecanoate (n-C16:0) [periplasm] => H+ [cytosol] + Hexadecanoate (n-C16:0) [cytosol]
   Genes: WP_044359152.1

32. Mercury transport (HGt)
   Hg2+ [extracellular space] <=> Hg2+ [cytosol]
   Genes: WP_044359190.1

33. L histidine reversible transport via proton symport (HISt2r)
   H+ [extracellular space] + L-Histidine [extracellular space] <=> H+ [cytosol] + L-Histidine [cytosol]
   Genes: WP_044360414.1

34. Hydroquinone transport inout via proton symport (HQNt6)
   H+ [extracellular space] + Hydroquinone [extracellular space] <=> H+ [cytosol] + Hydroquinone [cytosol]

35. L isoleucine reversible transport via proton symport (ILEt2r)
   H+ [extracellular space] + L-Isoleucine [extracellular space] <=> H+ [cytosol] + L-Isoleucine [cytosol]
   Genes: WP_044361757.1

36. Inositol transport in via proton symport (INSTt2)
   H+ [extracellular space] + Myo-Inositol [extracellular space] <=> H+ [cytosol] + Myo-Inositol [cytosol]

37. Lactose transport via PEP:Pyr PTS (LACpts)
   Phosphoenolpyruvate [cytosol] + Lactose [extracellular space] => Pyruvate [cytosol] + Lactose-6-phosphate [cytosol]
   Genes: WP_044360619.1 and WP_044360620.1

38. L leucine reversible transport via proton symport (LEUt2r)
   H+ [extracellular space] + L-Leucine [extracellular space] <=> H+ [cytosol] + L-Leucine [cytosol]
   Genes: WP_044361757.1

39. L lysine transport out via proton antiport reversible (LYSt3r)
   L-Lysine [cytosol] + H+ [extracellular space] => H+ [cytosol] + L-Lysine [extracellular space]
   Genes: WP_044360133.1

40. L-methionine transport via ABC system (METabc)
   ATP [cytosol] + H2O [cytosol] + L-Methionine [extracellular space] => ADP [cytosol] + H+ [cytosol] + L-Methionine [cytosol] + Phosphate [cytosol]
   Genes: (WP_044360089.1 and WP_044360090.1 and WP_044360092.1) or (WP_044360944.1 and WP_044360945.1 and WP_044360946.1) or (WP_044358571.1 and WP_044358572.1 and WP_044358574.1 and WP_044358575.1)

41. L methionine S oxide transport via ABC system (METSabc)
   ATP [cytosol] + H2O [cytosol] + L Methionine S oxide [extracellular space] => ADP [cytosol] + H+ [cytosol] + Phosphate [cytosol] + L Methionine S oxide [cytosol]
   Genes: (WP_044360944.1 and WP_044360945.1 and WP_044360946.1) or (WP_044358571.1 and WP_044358572.1 and WP_044358574.1 and WP_044358575.1)

42. L methionine R oxide transport via ABC system (METSRabc)
   ATP [cytosol] + H2O [cytosol] + L methionine R oxide [extracellular space] => ADP [cytosol] + H+ [cytosol] + Phosphate [cytosol] + L methionine R oxide [cytosol]
   Genes: (WP_044360944.1 and WP_044360945.1 and WP_044360946.1) or (WP_044358571.1 and WP_044358572.1 and WP_044358574.1 and WP_044358575.1)

43. Magnesium transport via ABC system (MG2abc), EC 3.6.3.2
   ATP [cytosol] + H2O [cytosol] + Magnesium [extracellular space] => ADP [cytosol] + H+ [cytosol] + Magnesium [cytosol] + Phosphate [cytosol]
   Genes: WP_044358519.1

44. Magnesium transport in/out via permease (no H+) (MGt5)
   Magnesium [extracellular space] => Magnesium [cytosol]
   Genes: WP_044360582.1

45. Manganese transport via ABC system (MNabc), EC 3.6.3.35
   ATP [cytosol] + H2O [cytosol] + Mn2+ [extracellular space] => ADP [cytosol] + H+ [cytosol] + Mn2+ [cytosol] + Phosphate [cytosol]
   Genes: WP_044360159.1 or (WP_044361150.1 and WP_044361151.1) or (WP_044360354.1 and WP_044360355.1 and WP_044360357.1)

46. Mannitol transport via PEP:Pyr PTS (MNLpts)
   Phosphoenolpyruvate [cytosol] + D-Mannitol [extracellular space] => D-Mannitol 1-phosphate [cytosol] + Pyruvate [cytosol]
   Genes: WP_044361629.1 and WP_044361650.1

47. Manganese transport in via proton symport (MNt2)
   H+ [extracellular space] + Mn2+ [extracellular space] => H+ [cytosol] + Mn2+ [cytosol]
   Genes: WP_044361096.1

48. Molybdate transport via ABC system (MOBDabc), EC 3.6.3.29
   ATP [cytosol] + H2O [cytosol] + Molybdate [extracellular space] => ADP [cytosol] + H+ [cytosol] + Molybdate [cytosol] + Phosphate [cytosol]
   Genes: WP_044359621.1 and WP_044359622.1 and WP_084207641.1

49. Sodium proton antiporter (H:NA is 2) (NAt3_2)
   Sodium [cytosol] + 2 H+ [extracellular space] => 2 H+ [cytosol] + Sodium [extracellular space]
   Genes: WP_044360530.1

50. Octadecanoate transport via proton symport (OCDCAt2pp)
   H+ [periplasm] + Octadecanoate (n-C18:0) [periplasm] => H+ [cytosol] + Octadecanoate (n-C18:0) [cytosol]

51. Octadecenoate transport via proton symport (OCDCEAt2pp)
   H+ [periplasm] + Octadecenoate (n-C18:1) [periplasm] => H+ [cytosol] + Octadecenoate (n-C18:1) [cytosol]

52. Phosphate transport in/out via three Na+ symporter (PIt7)
   3 Sodium [extracellular space] + Phosphate [extracellular space] => 3 Sodium [cytosol] + Phosphate [cytosol]
   Genes: WP_044358517.1

53. L-proline transport via ABC system (PROabc)
   ATP [cytosol] + H2O [cytosol] + L-Proline [extracellular space] => ADP [cytosol] + H+ [cytosol] + Phosphate [cytosol] + L-Proline [cytosol]
   Genes: WP_044358699.1 and WP_044358700.1

54. Raffinose transport in via proton symport (RAFFINt2)
   H+ [extracellular space] + Raffinose [extracellular space] => H+ [cytosol] + Raffinose [cytosol]

55. Riboflavin transport in via proton symport (RIBFLVt2)
   H+ [extracellular space] + Riboflavin [extracellular space] => H+ [cytosol] + Riboflavin [cytosol]
   Genes: WP_044358885.1

56. Salicin transport via PEP:Pyr PTS (SALCpts)
   Phosphoenolpyruvate [cytosol] + Salicin [extracellular space] => Pyruvate [cytosol] + Salicin 6-phosphate [cytosol]

57. L serine reversible transport via proton symport (SERt2r)
   H+ [extracellular space] + L-Serine [extracellular space] <=> H+ [cytosol] + L-Serine [cytosol]
   Genes: WP_044359661.1

58. Sulfate transport in via proton symport (SO4t2)
   H+ [extracellular space] + Sulfate [extracellular space] => H+ [cytosol] + Sulfate [cytosol]
   Genes: WP_044359674.1

59. Spermidine transport via ABC system (SPMDabc), EC 3.6.3.31
   ATP [cytosol] + H2O [cytosol] + Spermidine [extracellular space] => ADP [cytosol] + H+ [cytosol] + Phosphate [cytosol] + Spermidine [cytosol]
   Genes: WP_044361393.1 and WP_044361394.1 and WP_044361396.1 and WP_044361398.1

60. Sulfur diffusion (St)
   Sulfur [extracellular space] <=> Sulfur [cytosol]
   Genes: none (spontaneous)

61. Sucrose transport via PEP:Pyr PTS (SUCpts)
   Phosphoenolpyruvate [cytosol] + Sucrose [extracellular space] => Pyruvate [cytosol] + Sucrose 6-phosphate [cytosol]
   Genes: WP_044358520.1

62. Trehalose transport via PEP:Pyr PTS (TREpts), EC 2.7.1.69
   Phosphoenolpyruvate [cytosol] + Trehalose [extracellular space] => Pyruvate [cytosol] + Alpha,alpha'-Trehalose 6-phosphate [cytosol]
   Genes: WP_044361068.1

63. Tetradecanoate transport via proton symport (TTDCAt2pp)
   H+ [periplasm] + Tetradecanoate (n-C14:0) [periplasm] => H+ [cytosol] + Tetradecanoate (n-C14:0) [cytosol]

64. Uracil transport in via proton symport (URAt2)
   H+ [extracellular space] + Uracil [extracellular space] => H+ [cytosol] + Uracil [cytosol]
   Genes: WP_044359753.1

65. L valine reversible transport via proton symport (VALt2r)
   H+ [extracellular space] + L-Valine [extracellular space] <=> H+ [cytosol] + L-Valine [cytosol]
   Genes: WP_044361757.1

66. Xanthine transport in via proton symport (XANt2)
   H+ [extracellular space] + Xanthine [extracellular space] => H+ [cytosol] + Xanthine [cytosol]
   Genes: WP_044360111.1

67. D-xylose transport in via proton symport (XYLt2)
   H+ [extracellular space] + D-Xylose [extracellular space] => H+ [cytosol] + D-Xylose [cytosol]
   Genes: WP_044358464.1

68. Formate transport in via proton symport (FORt2)
   Formate [extracellular space] + H+ [extracellular space] => Formate [cytosol] + H+ [cytosol]
   Genes: WP_044359662.1

69. Formate transport out via proton antiport (FORt3)
   Formate [cytosol] + H+ [extracellular space] => H+ [cytosol] + Formate [extracellular space]
   Genes: WP_044359662.1

70. Nitrite transport in via proton symport, reversible (NO2t2r)
   H+ [extracellular space] + Nitrite [extracellular space] <=> H+ [cytosol] + Nitrite [cytosol]
   Genes: WP_044359662.1

71. Nitrate transport in via nitrite antiport (NO3t7)
   Nitrite [cytosol] + Nitrate [extracellular space] => Nitrate [cytosol] + Nitrite [extracellular space]
   Genes: WP_044358530.1

72. Zinc transport out via antiport (ZN2t4)
   Zinc [cytosol] + H+ [extracellular space] + Potassium [extracellular space] => H+ [cytosol] + Potassium [cytosol] + Zinc [extracellular space]
   Genes: WP_044360740.1

73. Zinc transport via ABC system (ZNabc), EC 3.6.3.5
   ATP [cytosol] + H2O [cytosol] + Zinc [extracellular space] => ADP [cytosol] + H+ [cytosol] + Phosphate [cytosol] + Zinc [cytosol]
   Genes: WP_044360159.1 or (WP_044361150.1 and WP_044361151.1) or (WP_044360354.1 and WP_044360355.1 and WP_044360357.1)

Genes: WP_044360756.1, WP_044359105.1, WP_044358699.1, WP_044358700.1, WP_044361364.1, WP_044361366.1, WP_044359400.1, WP_044359401.1, WP_044359402.1, WP_044358515.1, WP_044359191.1, WP_044358585.1, WP_044359661.1, WP_044360586.1, WP_044361722.1, WP_044360481.1, WP_044360483.1, WP_044360484.1, WP_044360485.1, WP_044360073.1, WP_044360234.1, WP_044360338.1, WP_044359662.1, WP_044358719.1, WP_044358581.1, WP_044360654.1, WP_044359278.1, WP_044361725.1, WP_044361774.1, WP_044359122.1, WP_044359123.1, WP_044359703.1, WP_044360104.1, WP_044361713.1, WP_044359134.1, WP_044359152.1, WP_044359190.1, WP_044360414.1, WP_044361757.1, WP_044360619.1, WP_044360620.1, WP_044360133.1, WP_044360089.1, WP_044360090.1, WP_044360092.1, WP_044360944.1, WP_044360945.1, WP_044360946.1, WP_044358571.1, WP_044358572.1, WP_044358574.1, WP_044358575.1, WP_044358519.1, WP_044360582.1, WP_044360159.1, WP_044361150.1, WP_044361151.1, WP_044360354.1, WP_044360355.1, WP_044360357.1, WP_044361629.1, WP_044361650.1, WP_044361096.1, WP_044359621.1, WP_044359622.1, WP_084207641.1, WP_044360530.1, WP_044358530.1, WP_044358517.1, WP_044358885.1, WP_044359674.1, WP_044361393.1, WP_044361394.1, WP_044361396.1, WP_044361398.1, WP_044358520.1, WP_044361068.1, WP_044359753.1, WP_044360111.1, WP_044358464.1, WP_044360740.1